ENSRNOG00000066380
Organism: Rattus norvegicus (translated from human by orthology)
Evidence: text mining, prediction, high-throughput screens or automatic expansion of pathway diagrams; not curated as such by hand
Identifier: A0A0G2K828

Text-mined or predicted regulation:
1. Transcription factors without a cited paper, each regulates transcription of ENSRNOG00000066380: A0A8I5ZMQ8, Tfap2c [PAZAR, DoRothEA confidence D]